Fatty acid beta-oxidation in Genlisea aurea

Class: Lipid metabolism. Proteins placed by automatic annotation (unreviewed entries).

Member: enoyl-CoA hydratase (EC 4.2.1.17); 3-hydroxybutyryl-CoA epimerase (EC 5.1.2.3); Delta(3)-Delta(2)-enoyl-CoA isomerase (EC 5.3.3.8). Genes: M569_13383 (S8C441), M569_01334 (S8EBX3)
  a (3S)-3-hydroxyacyl-CoA = a (2E)-enoyl-CoA + H2O [RHEA:16105]
  a 4-saturated-(3S)-3-hydroxyacyl-CoA = a (3E)-enoyl-CoA + H2O [RHEA:20724]
  (3S)-3-hydroxybutanoyl-CoA = (3R)-3-hydroxybutanoyl-CoA [RHEA:21760]
  a (3E)-enoyl-CoA = a 4-saturated (2E)-enoyl-CoA [RHEA:45228]
  a (3Z)-enoyl-CoA = a 4-saturated (2E)-enoyl-CoA [RHEA:45900]
Other members. Genes: M569_08832 (S8DS53)
